# C1QTNF12
Organism: Homo sapiens
Evidence: text mining, prediction, high-throughput screens or automatic expansion of pathway diagrams; not curated as such by hand
Identifier: Q5T7M4
Protein name: Adipolin

Text-mined or predicted regulation:
TP53 (Cellular tumor antigen p53) regulates transcription of C1QTNF12 [PAZAR, DoRothEA confidence D; PMID 21394211]
Transcription factors without a cited paper, each regulates transcription of C1QTNF12: CTCFL, MBD3, PRDM14, ZBTB7A [ReMap, DoRothEA confidence D]; EGR1, ZNF263 [PAZAR, DoRothEA confidence D]